Monoterpenoid biosynthesis - Nicotiana sylvestris (wood tobacco)
KEGG pathway nsy00902
Organism: Nicotiana sylvestris (wood tobacco) (Eukaryotes > Plants > Eudicots > Nightshade family)
The steps and any description are KEGG's general ones. This genome's genes are matched to them by orthology.
Class: Metabolism > Metabolism of terpenoids and polyketides

## Reactions
- Geranyl diphosphate => Myrcene. Geranyl diphosphate <=> Myrcene + Diphosphate (R02009, EC 4.2.3.15). Catalysed by (-)-camphene/tricyclene/(4S)-limonene/myrcene synthase: 104238653.
- (6E)-8-Hydroxygeraniol => (6E)-8-Oxogeranial. (6E)-8-Hydroxygeraniol + 2 NADP+ <=> (6E)-8-Oxogeranial + 2 NADPH + 2 H+ (R08499, EC 1.1.1.324). Catalysed by 8-hydroxygeraniol dehydrogenase: 104211825, 104211828, 104216597, 104216598, 104216599, 104216600, 104218512, 104232065, 104247345.
- Geranyl diphosphate => (S)-Limonene. Geranyl diphosphate <=> (S)-Limonene + Diphosphate (R02013, EC 4.2.3.16). Catalysed by (-)-camphene/tricyclene/(4S)-limonene/myrcene synthase: 104238653.
- (-)-Menthone => (+)-Neomenthol. (+)-Neomenthol + NADP+ <=> (-)-Menthone + NADPH + H+ (R02548, EC 1.1.1.208). Catalysed by (+)-neomenthol dehydrogenase: 104242858, 104245402, 104248895.
- Geranyl diphosphate => (-)-Camphene. Geranyl diphosphate <=> (-)-Camphene + Diphosphate (R09972, EC 4.2.3.117). Catalysed by (-)-camphene/tricyclene/(4S)-limonene/myrcene synthase: 104238653.
